IMP biosynthesis via de novo pathway in Brumicola pallidula DSM 14239 = ACAM 615

Class: Purine metabolism. Proteins placed by automatic annotation (unreviewed entries).

Sub-pathway: IMP from 5-formamido-1-(5-phospho-D-ribosyl)imidazole-4-carboxamide
Step 1 of 1: IMP cyclohydrolase (EC 3.5.4.10); phosphoribosylaminoimidazolecarboxamide formyltransferase (EC 2.1.2.3). Genes: purH (GPAL_0737, K6ZB71)
  IMP + H2O = 5-formamido-1-(5-phospho-D-ribosyl)imidazole-4-carboxamide [RHEA:18445]
  (6R)-10-formyltetrahydrofolate + 5-amino-1-(5-phospho-beta-D-ribosyl)imidazole-4-carboxamide = 5-formamido-1-(5-phospho-D-ribosyl)imidazole-4-carboxamide + (6S)-5,6,7,8-tetrahydrofolate [RHEA:22192]

Sub-pathway: N(1)-(5-phospho-D-ribosyl)glycinamide from 5-phospho-alpha-D-ribose 1-diphosphate
Step 1 of 2: amidophosphoribosyltransferase (EC 2.4.2.14). Genes: purF (GPAL_1812, K6Y7B3)
  5-phospho-beta-D-ribosylamine + L-glutamate + diphosphate = 5-phospho-alpha-D-ribose 1-diphosphate + L-glutamine + H2O [RHEA:14905]
Step 2 of 2: phosphoribosylamine--glycine ligase (EC 6.3.4.13). Genes: purD (GPAL_0736, K6YUE1)
  5-phospho-beta-D-ribosylamine + glycine + ATP = N(1)-(5-phospho-beta-D-ribosyl)glycinamide + ADP + phosphate + H(+) [RHEA:17453]

Sub-pathway: N(2)-formyl-N(1)-(5-phospho-D-ribosyl)glycinamide from N(1)-(5-phospho-D-ribosyl)glycinamide (10-formyl THF route)
Step 1 of 1: phosphoribosylglycinamide formyltransferase 1 (EC 2.1.2.2). Genes: purN (GPAL_2501, K6ZKE3)
  N(1)-(5-phospho-beta-D-ribosyl)glycinamide + (6R)-10-formyltetrahydrofolate = N(2)-formyl-N(1)-(5-phospho-beta-D-ribosyl)glycinamide + (6S)-5,6,7,8-tetrahydrofolate + H(+) [RHEA:15053]

Sub-pathway: N(2)-formyl-N(1)-(5-phospho-D-ribosyl)glycinamide from N(1)-(5-phospho-D-ribosyl)glycinamide (formate route)
Step 1 of 1: phosphoribosylglycinamide formyltransferase 2 (EC 6.3.1.21). Genes: purT (GPAL_1513, K6ZYK8)
  N(1)-(5-phospho-beta-D-ribosyl)glycinamide + formate + ATP = N(2)-formyl-N(1)-(5-phospho-beta-D-ribosyl)glycinamide + ADP + phosphate + H(+) [RHEA:24829]

Sub-pathway: 5-amino-1-(5-phospho-D-ribosyl)imidazole from N(2)-formyl-N(1)-(5-phospho-D-ribosyl)glycinamide
Step 1 of 2: phosphoribosylformylglycinamidine synthase (EC 6.3.5.3). Genes: purL (GPAL_2827, K6ZLA8)
  N(2)-formyl-N(1)-(5-phospho-beta-D-ribosyl)glycinamide + L-glutamine + ATP + H2O = 2-formamido-N(1)-(5-O-phospho-beta-D-ribosyl)acetamidine + L-glutamate + ADP + phosphate + H(+) [RHEA:17129]
Step 2 of 2: phosphoribosylformylglycinamidine cyclo-ligase (EC 6.3.3.1). Genes: purM (GPAL_2500, K6ZG90)
  2-formamido-N(1)-(5-O-phospho-beta-D-ribosyl)acetamidine + ATP = 5-amino-1-(5-phospho-beta-D-ribosyl)imidazole + ADP + phosphate + H(+) [RHEA:23032]

Sub-pathway: 5-amino-1-(5-phospho-D-ribosyl)imidazole-4-carboxylate from 5-amino-1-(5-phospho-D-ribosyl)imidazole (N5-CAIR route)
Step 1 of 2: 5-(carboxyamino)imidazole ribonucleotide synthase (EC 6.3.4.18). Genes: purK (GPAL_2245, K6YYP1)
  5-amino-1-(5-phospho-beta-D-ribosyl)imidazole + hydrogencarbonate + ATP = 5-carboxyamino-1-(5-phospho-D-ribosyl)imidazole + ADP + phosphate + 2 H(+) [RHEA:19317]
Step 2 of 2: 5-(carboxyamino)imidazole ribonucleotide mutase (EC 5.4.99.18). Genes: purE (GPAL_2246, K6ZFH4)
  5-carboxyamino-1-(5-phospho-D-ribosyl)imidazole + H(+) = 5-amino-1-(5-phospho-D-ribosyl)imidazole-4-carboxylate [RHEA:13193]

Sub-pathway: 5-amino-1-(5-phospho-D-ribosyl)imidazole-4-carboxamide from 5-amino-1-(5-phospho-D-ribosyl)imidazole-4-carboxylate
Step 1 of 2: phosphoribosylaminoimidazolesuccinocarboxamide synthase (EC 6.3.2.6). Genes: purC (GPAL_2485, K6ZG76)
  5-amino-1-(5-phospho-D-ribosyl)imidazole-4-carboxylate + L-aspartate + ATP = (2S)-2-[5-amino-1-(5-phospho-beta-D-ribosyl)imidazole-4-carboxamido]succinate + ADP + phosphate + 2 H(+) [RHEA:22628]
Step 2 of 2: adenylosuccinate lyase (EC 4.3.2.2). Genes: purB (GPAL_1456, K6ZHG0)
  N(6)-(1,2-dicarboxyethyl)-AMP = fumarate + AMP [RHEA:16853]
  (2S)-2-[5-amino-1-(5-phospho-beta-D-ribosyl)imidazole-4-carboxamido]succinate = 5-amino-1-(5-phospho-beta-D-ribosyl)imidazole-4-carboxamide + fumarate [RHEA:23920]
